Propanoate metabolism in Fluoribacter dumoffii NY 23
Subsystem of EMBL GEMs Fluoribacter dumoffii NY 23, a genome-scale metabolic model of Fluoribacter dumoffii NY 23. It holds 3 reactions and 3 genes.
The model file names no subsystems; reactions are grouped by the subsystem or pathway that their identifiers have in BiGG, VMH, KEGG or MetaCyc, so a group may be only a fragment of its pathway.

1. Acetyl-CoA synthase (propionate), EC 6.2.1.17
   ATP + CoA + Propionate (n-C3:0) → AMP + Propanoyl-CoA + Diphosphate  (cytosol)
   Genes: KYQ_RS06735

2. Propionyl-CoA carboxylase, EC 6.4.1.3
   ATP + Bicarbonate + Propanoyl-CoA → ADP + H+ + (S)-Methylmalonyl-CoA + Phosphate  (cytosol)
   Genes: KYQ_RS12120

3. (S)-Methylmalonate semialdehyde:NAD+ oxidoreductase (CoA-propanoylating), EC 1.2.1.27
   CoA + NAD+ + (S)-Methylmalonate semialdehyde → CO2 + NADH + Propanoyl-CoA  (cytosol)
   Genes: KYQ_RS16135